L-homocysteine biosynthesis in Pontiella desulfatans

Class: Amino-acid biosynthesis. Proteins placed by automatic annotation (unreviewed entries).

Sub-pathway: L-homocysteine from S-adenosyl-L-homocysteine
Step 1 of 1: adenosylhomocysteinase (EC 3.13.2.1). Genes: ahcY (PDESU_05198, A0A6C2UA60)
  S-adenosyl-L-homocysteine + H2O = L-homocysteine + adenosine [RHEA:21708]
